Fructose and mannose metabolism - Flavonifractor plautii
KEGG pathway fpla00051
Organism: Flavonifractor plautii (Prokaryotes > Bacteria > Clostridia > Flavonifractor)
Genes are placed on KEGG's reference pathway by orthology. The organism may not use every step.
Class: Metabolism > Carbohydrate metabolism

[GDP-Man biosynthesis, Fru-6P => GDP-Man (module M01000, complete in this genome)]
1. D-Fructose 6-phosphate <=> D-Mannose 6-phosphate. D-Mannose 6-phosphate <=> D-Fructose 6-phosphate (R00772, EC 5.3.1.8). Catalysed by mannose-6-phosphate isomerase: A4U99_07185.
2. D-Mannose 6-phosphate <=> D-Mannose 1-phosphate (R01818, EC 5.4.2.8). Catalysed by mannose-1-phosphate guanylyltransferase / phosphomannomutase: A4U99_14210.
3. D-Mannose 1-phosphate => GDP-mannose. GTP + D-Mannose 1-phosphate <=> Diphosphate + GDP-mannose (R00885, EC 2.7.7.13). Catalysed by mannose-1-phosphate guanylyltransferase / phosphomannomutase: A4U99_14210.

[Further reactions]
  D-Fructose => D-Fructose 6-phosphate. ATP + D-Fructose <=> ADP + D-Fructose 6-phosphate (R00760, EC 2.7.1.4). Catalysed by fructokinase: A4U99_04400, A4U99_13440.
  D-Fructose 6-phosphate => D-Fructose 1,6-bisphosphate. ATP + D-Fructose 6-phosphate <=> ADP + D-Fructose 1,6-bisphosphate (R00756, EC 2.7.1.11). Catalysed by 6-phosphofructokinase 1: A4U99_09295; ATP-dependent phosphofructokinase / diphosphate-dependent phosphofructokinase: A4U99_09305, A4U99_01090, A4U99_13560.
  D-Fructose 1,6-bisphosphate => D-Fructose 6-phosphate. D-Fructose 1,6-bisphosphate + H2O <=> D-Fructose 6-phosphate + Orthophosphate (R00762, EC 3.1.3.11). Catalysed by fructose-1,6-bisphosphatase III: A4U99_06970.
  D-Fructose 6-phosphate <=> D-Fructose 1,6-bisphosphate. Diphosphate + D-Fructose 6-phosphate <=> Orthophosphate + D-Fructose 1,6-bisphosphate (R00764, EC 2.7.1.90). Catalysed by ATP-dependent phosphofructokinase / diphosphate-dependent phosphofructokinase: A4U99_09305, A4U99_01090, A4U99_13560.
  D-Fructose 1,6-bisphosphate <=> D-Glyceraldehyde 3-phosphate. D-Fructose 1,6-bisphosphate <=> Glycerone phosphate + D-Glyceraldehyde 3-phosphate (R01068, EC 4.1.2.13). Catalysed by fructose-bisphosphate aldolase, class II: A4U99_09310, A4U99_01130.
  D-Glyceraldehyde 3-phosphate <=> Glycerone phosphate (R01015, EC 5.3.1.1). Catalysed by triosephosphate isomerase (TIM): A4U99_02045, A4U99_01140.
  D-Fructose 1-phosphate <=> Glycerone phosphate + D-Glyceraldehyde (R02568, EC 4.1.2.13). Catalysed by fructose-bisphosphate aldolase, class II: A4U99_09310, A4U99_01130.
  2-Dehydro-3-deoxy-L-rhamnonate => (S)-Lactaldehyde. 2-Dehydro-3-deoxy-L-rhamnonate <=> (S)-Lactaldehyde + Pyruvate (R02261, EC 4.1.2.53). Catalysed by 2-dehydro-3-deoxy-L-rhamnonate aldolase: A4U99_15650.
  D-Sorbitol <=> D-Fructose. D-Sorbitol + NAD+ <=> D-Fructose + NADH + H+ (R00875, EC 1.1.1.14). Catalysed by L-iditol 2-dehydrogenase: A4U99_04395, A4U99_17895, A4U99_13685, A4U99_17805.
  D-Allose 6-phosphate <=> D-Allulose 6-phosphate (R09030, EC 5.3.1.6). Catalysed by ribose 5-phosphate isomerase B: A4U99_04190.

[Modules complete in this genome]
  GDP-Man biosynthesis, Fru-6P => GDP-Man (M01000)
